orange1.1g014327m.g targets
Citrus sinensis, PlantRegMap

Method: promoter scan with the factor's binding motif, no further support

Genes with the motif in their promoter (329):
orange1.1g000024m.g, orange1.1g000120m.g, orange1.1g000438m.g, orange1.1g000585m.g, orange1.1g000848m.g, orange1.1g000874m.g, orange1.1g001512m.g, orange1.1g001697m.g, orange1.1g001799m.g, orange1.1g002036m.g, orange1.1g002110m.g, orange1.1g002130m.g, orange1.1g002655m.g, orange1.1g002731m.g, orange1.1g003025m.g, orange1.1g003177m.g, orange1.1g003584m.g, orange1.1g003664m.g, orange1.1g003872m.g, orange1.1g004262m.g, orange1.1g004355m.g, orange1.1g004525m.g, orange1.1g004613m.g, orange1.1g004642m.g, orange1.1g004709m.g,
orange1.1g004772m.g, orange1.1g004919m.g, orange1.1g005073m.g, orange1.1g005245m.g, orange1.1g005754m.g, orange1.1g005764m.g, orange1.1g005987m.g, orange1.1g006030m.g, orange1.1g006055m.g, orange1.1g006204m.g, orange1.1g006651m.g, orange1.1g006989m.g, orange1.1g007099m.g, orange1.1g007399m.g, orange1.1g007584m.g, orange1.1g007728m.g, orange1.1g008033m.g, orange1.1g008211m.g, orange1.1g008749m.g, orange1.1g008935m.g, orange1.1g009168m.g, orange1.1g009723m.g, orange1.1g009960m.g, orange1.1g010094m.g, orange1.1g010881m.g,
orange1.1g010963m.g, orange1.1g011062m.g, orange1.1g011416m.g, orange1.1g011491m.g, orange1.1g011702m.g, orange1.1g011916m.g, orange1.1g011936m.g, orange1.1g012030m.g, orange1.1g012242m.g, orange1.1g012346m.g, orange1.1g012495m.g, orange1.1g012520m.g, orange1.1g012650m.g, orange1.1g012850m.g, orange1.1g012878m.g, orange1.1g013165m.g, orange1.1g013565m.g, orange1.1g013609m.g, orange1.1g013834m.g, orange1.1g014375m.g, orange1.1g014480m.g, orange1.1g014548m.g, orange1.1g014588m.g, orange1.1g014734m.g, orange1.1g015076m.g,
orange1.1g015658m.g, orange1.1g015688m.g, orange1.1g015955m.g, orange1.1g016023m.g, orange1.1g016333m.g, orange1.1g016426m.g, orange1.1g016789m.g, orange1.1g016966m.g, orange1.1g017089m.g, orange1.1g017102m.g, orange1.1g017373m.g, orange1.1g017472m.g, orange1.1g017643m.g, orange1.1g017665m.g, orange1.1g017700m.g, orange1.1g017824m.g, orange1.1g017919m.g, orange1.1g018103m.g, orange1.1g018198m.g, orange1.1g018470m.g, orange1.1g018502m.g, orange1.1g018623m.g, orange1.1g018797m.g, orange1.1g019373m.g, orange1.1g019384m.g,
orange1.1g019462m.g, orange1.1g019570m.g, orange1.1g019656m.g, orange1.1g019824m.g, orange1.1g019845m.g, orange1.1g019972m.g, orange1.1g020518m.g, orange1.1g020522m.g, orange1.1g021071m.g, orange1.1g021077m.g, orange1.1g021113m.g, orange1.1g021171m.g, orange1.1g021193m.g, orange1.1g021826m.g, orange1.1g022144m.g, orange1.1g022279m.g, orange1.1g022539m.g, orange1.1g022850m.g, orange1.1g023168m.g, orange1.1g023298m.g, orange1.1g023360m.g, orange1.1g023412m.g, orange1.1g023491m.g, orange1.1g023604m.g, orange1.1g023770m.g,
orange1.1g024191m.g, orange1.1g024679m.g, orange1.1g024714m.g, orange1.1g025126m.g, orange1.1g025261m.g, orange1.1g025367m.g, orange1.1g026172m.g, orange1.1g026428m.g, orange1.1g027010m.g, orange1.1g027094m.g, orange1.1g027395m.g, orange1.1g027498m.g, orange1.1g027711m.g, orange1.1g027727m.g, orange1.1g027782m.g, orange1.1g027886m.g, orange1.1g028014m.g, orange1.1g028094m.g, orange1.1g028096m.g, orange1.1g028116m.g, orange1.1g028362m.g, orange1.1g028456m.g, orange1.1g028647m.g, orange1.1g029294m.g, orange1.1g029474m.g,
orange1.1g029792m.g, orange1.1g030575m.g, orange1.1g030787m.g, orange1.1g030977m.g, orange1.1g031007m.g, orange1.1g031445m.g, orange1.1g031458m.g, orange1.1g031659m.g, orange1.1g031686m.g, orange1.1g031903m.g, orange1.1g032169m.g, orange1.1g032187m.g, orange1.1g032245m.g, orange1.1g032550m.g, orange1.1g032643m.g, orange1.1g032690m.g, orange1.1g032877m.g, orange1.1g033050m.g, orange1.1g033065m.g, orange1.1g033198m.g, orange1.1g033423m.g, orange1.1g033543m.g, orange1.1g033564m.g, orange1.1g033580m.g, orange1.1g033661m.g,
orange1.1g033796m.g, orange1.1g033968m.g, orange1.1g033992m.g, orange1.1g034062m.g, orange1.1g034071m.g, orange1.1g034209m.g, orange1.1g034644m.g, orange1.1g034780m.g, orange1.1g034979m.g, orange1.1g035077m.g, orange1.1g035090m.g, orange1.1g035124m.g, orange1.1g035225m.g, orange1.1g035322m.g, orange1.1g035351m.g, orange1.1g035358m.g, orange1.1g035489m.g, orange1.1g035536m.g, orange1.1g035667m.g, orange1.1g035717m.g, orange1.1g035724m.g, orange1.1g035734m.g, orange1.1g035767m.g, orange1.1g035779m.g, orange1.1g035911m.g,
orange1.1g035927m.g, orange1.1g035973m.g, orange1.1g036201m.g, orange1.1g036325m.g, orange1.1g036458m.g, orange1.1g036845m.g, orange1.1g036875m.g, orange1.1g037063m.g, orange1.1g037130m.g, orange1.1g037266m.g, orange1.1g037318m.g, orange1.1g037380m.g, orange1.1g037458m.g, orange1.1g037480m.g, orange1.1g037490m.g, orange1.1g037555m.g, orange1.1g037680m.g, orange1.1g037717m.g, orange1.1g037760m.g, orange1.1g037802m.g, orange1.1g037958m.g, orange1.1g038059m.g, orange1.1g038084m.g, orange1.1g038156m.g, orange1.1g038308m.g,
orange1.1g038331m.g, orange1.1g038365m.g, orange1.1g038501m.g, orange1.1g038508m.g, orange1.1g038576m.g, orange1.1g038591m.g, orange1.1g038775m.g, orange1.1g038900m.g, orange1.1g038903m.g, orange1.1g038975m.g, orange1.1g039040m.g, orange1.1g039255m.g, orange1.1g039267m.g, orange1.1g039274m.g, orange1.1g039319m.g, orange1.1g039331m.g, orange1.1g039503m.g, orange1.1g039674m.g, orange1.1g039760m.g, orange1.1g039969m.g, orange1.1g040042m.g, orange1.1g040289m.g, orange1.1g040421m.g, orange1.1g040584m.g, orange1.1g040772m.g,
orange1.1g040794m.g, orange1.1g040840m.g, orange1.1g040845m.g, orange1.1g040849m.g, orange1.1g041119m.g, orange1.1g041134m.g, orange1.1g041135m.g, orange1.1g041254m.g, orange1.1g041288m.g, orange1.1g041420m.g, orange1.1g041428m.g, orange1.1g041761m.g, orange1.1g041833m.g, orange1.1g041881m.g, orange1.1g042491m.g, orange1.1g042755m.g, orange1.1g042834m.g, orange1.1g042841m.g, orange1.1g042845m.g, orange1.1g042942m.g, orange1.1g043050m.g, orange1.1g043115m.g, orange1.1g043330m.g, orange1.1g043373m.g, orange1.1g043484m.g,
orange1.1g043506m.g, orange1.1g043704m.g, orange1.1g043720m.g, orange1.1g043978m.g, orange1.1g044004m.g, orange1.1g044280m.g, orange1.1g044362m.g, orange1.1g044369m.g, orange1.1g044374m.g, orange1.1g044444m.g, orange1.1g044617m.g, orange1.1g044655m.g, orange1.1g044660m.g, orange1.1g044801m.g, orange1.1g044915m.g, orange1.1g045014m.g, orange1.1g045020m.g, orange1.1g045021m.g, orange1.1g045077m.g, orange1.1g045189m.g, orange1.1g045281m.g, orange1.1g045315m.g, orange1.1g045618m.g, orange1.1g045761m.g, orange1.1g045943m.g,
orange1.1g046006m.g, orange1.1g046078m.g, orange1.1g046295m.g, orange1.1g046429m.g, orange1.1g046441m.g, orange1.1g046512m.g, orange1.1g046546m.g, orange1.1g046638m.g, orange1.1g046770m.g, orange1.1g046777m.g, orange1.1g046833m.g, orange1.1g046873m.g, orange1.1g046883m.g, orange1.1g046924m.g, orange1.1g047166m.g, orange1.1g047343m.g, orange1.1g047422m.g, orange1.1g047562m.g, orange1.1g047577m.g, orange1.1g047603m.g, orange1.1g047685m.g, orange1.1g047733m.g, orange1.1g047762m.g, orange1.1g047905m.g, orange1.1g047974m.g,
orange1.1g048120m.g, orange1.1g048172m.g, orange1.1g048203m.g, orange1.1g048636m.g
